L-cysteine biosynthesis in Roseateles puraquae

Class: Amino-acid biosynthesis. Proteins placed by automatic annotation (unreviewed entries).

Sub-pathway: L-cysteine from L-serine
Step 2 of 2: cysteine synthase (EC 2.5.1.47). Genes: cysK (CDO81_26520, A0A254N6J9), CDO81_02505 (A0A254NBK3)
  O-acetyl-L-serine + hydrogen sulfide = L-cysteine + acetate [RHEA:14829]
